Organism: Ananas comosus
Source: PineappleCyc enzyme list, placed on PMN pathways by enzyme name (computationally predicted pathway/genome database)

Steps:
1. a palmitoleoyl-[acp] + a malonyl-[acp] + H+ => an (11Z)-3-oxooctadec-11-enoyl-[acp] + CO2 + a soluble [acyl-carrier protein] (EC 2.3.1.179)
   enzyme: 3-oxo-cis-vaccenoyl-[acp] synthase, encoded by Aco009505
2. an (11Z)-3-oxooctadec-11-enoyl-[acp] + NADPH + H+ => a (3R,11Z)-3-hydroxyoctadec-11-enoyl-[acp] + NADP+ (EC 1.1.1.100)
   no enzyme is linked to this step in the database
3. a (3R,11Z)-3-hydroxyoctadec-11-enoyl-[acp] => a (2E,11Z)-octadeca-2,11-dienoyl-[acp] + H2O (EC 4.2.1.59)
   no enzyme is linked to this step in the database
4. a (2E,11Z)-octadeca-2,11-dienoyl-[acp] + NADH + H+ => a cis-vaccenoyl-[acp] + NAD+ (EC 1.3.1.9)
   no enzyme is linked to this step in the database
5. a cis-vaccenoyl-[acp] + H2O => cis-vaccenate + a soluble [acyl-carrier protein] + H+ (EC 3.1.2.14; location: periplasm (sensu Gram-negative Bacteria), cytosol)
   no enzyme is linked to this step in the database

Genes (1): Aco009505

The pathway described above is: cis-vaccenate biosynthesis

Identifier: PWY-5973
Synonyms: cis vaccenic acid acid biosynthesis
Pathway class: Unsaturated Fatty Acid Biosynthesis
Linked pathways: a palmitoleoyl-[acp] -> palmitoleate biosynthesis I (from (5Z)-dodec-5-enoate); a cis-vaccenoyl-[acp] -> CDP-diacylglycerol biosynthesis II
Evidence in the reference record: experimental

Summary (from the reference record of this pathway):
The only unsaturated fatty acids found in Escherichia coli, palmitoleate and cis-vaccenate, comprise about one-half the fatty acid content of the organism. The proportion of unsaturated fatty acids is known to increase in Escherichia coli with lower growth temperature, a phenomenon found in most organisms that provides a mechanism for adjusting the lipid phase transition of the membrane phospholipids to differing temperatures. β-ketoacyl-ACP synthase II is the only enzyme that can catalyze the conversion of palmitoleate to cis-vaccenate, and is believed to play a major role in the thermal regulation of fatty acid composition of the membrane phospholipids of Escherichia coli [PMID 6988423]. β-ketoacyl-ACP synthase II is one of three β-ketoacyl-ACP synthases (KAS) in Escherichia coli: β-ketoacyl-ACP synthase I, β-ketoacyl-ACP synthase II and β-ketoacyl-ACP synthase III, encoded by fabB, fabF and fabH, respectively. It has been shown that β-ketoacyl-ACP synthase II is more active at low temperatures (relative to the overall rate of fatty acid synthesis) than at high temperatures [PMID 7002930]. This relative increase results in the production of cis-vaccenate rather than palmitoleate. Furthermore, because the former (but not the later) can be incorporated into both positions of sn-glycerol 3-phosphate, the synthesis of diunsaturated phospholipids occurs and the thermotrophic phase transition of the membrane phospholipids is lowered [PMID 6988423]. Some plant species such as Asclepias syriaca and Dolichandra unguis-cati (Doxantha unguis-cati L.) produce relatively high levels of palmitoleate and cis-vaccenate in their seed oils. The plastidal synthesis of cis-vaccenate from palmitoleate via KASII is thought to be similar to that of the Escherichia coli pathway (in [PMID 20943853]). KAS II enzymes (EC 2.3.1.179) have been characterized in Brassica napus [PMID 11442062] and Spinacia oleracea [PMID 6756317], and a NADH-dependent enoyl-ACP reductase (EC 1.3.1.9) has been characterized in these and several other plant species [PMID 6756317, 1912503, 7075600, 7125663].
